# Vitamin B6 metabolism - Lachnospiraceae bacterium KM106-2
KEGG pathway lbx00750
Organism: Lachnospiraceae bacterium KM106-2 (Prokaryotes > Bacteria > Clostridia > unclassified Lachnospiraceae)
Derived from the reference map by orthology, which does not show that the pathway is active here.
Class: Metabolism > Metabolism of cofactors and vitamins

[Reactions]
  2-Oxo-3-hydroxy-4-phosphobutanoate <=> O-Phospho-4-hydroxy-L-threonine. O-Phospho-4-hydroxy-L-threonine + 2-Oxoglutarate <=> 2-Oxo-3-hydroxy-4-phosphobutanoate + L-Glutamate (R05085, EC 2.6.1.52). Catalysed by phosphoserine aminotransferase: lbkm_2679.
  O-Phospho-4-hydroxy-L-threonine => 4-Hydroxy-L-threonine. O-Phospho-4-hydroxy-L-threonine + H2O <=> 4-Hydroxy-L-threonine + Orthophosphate (R05086, EC 4.2.3.1). Catalysed by threonine synthase: lbkm_2780.
  Pyridoxal => Pyridoxal phosphate. ATP + Pyridoxal <=> ADP + Pyridoxal phosphate (R00174, EC 2.7.1.35). Catalysed by pyridoxine kinase: lbkm_2038.
  Pyridoxine => Pyridoxine phosphate. ATP + Pyridoxine <=> ADP + Pyridoxine phosphate (R01909, EC 2.7.1.35). Catalysed by pyridoxine kinase: lbkm_2038.
  Pyridoxamine => Pyridoxamine phosphate. ATP + Pyridoxamine <=> ADP + Pyridoxamine phosphate (R02493, EC 2.7.1.35). Catalysed by pyridoxine kinase: lbkm_2038.
